3',5'-cyclic AMP degradation in Sparus aurata

Class: Purine metabolism. Proteins placed by automatic annotation (unreviewed entries).

Sub-pathway: AMP from 3',5'-cyclic AMP
Step 1 of 1: 3',5'-cyclic-AMP phosphodiesterase (EC 3.1.4.53). Genes: LOC115584671 (A0A671TMC5), pde4d (A0A671U7M3), pde4ca (A0A671UJX2), pde8b (A0A671UYH7), pde4a (A0A671V2K9), LOC115591540 (A0A671V798), LOC115572465 (A0A671VY38), pde4ba (A0A671VZR1)
  3',5'-cyclic AMP + H2O = AMP + H(+) [RHEA:25277]

Not placed at a step:
Other members. Genes: pde8b (A0A671UX71), pde8a (A0A671Y464)
